Organism: Helicobacter saguini. Proteins placed by automatic annotation (unreviewed entries).

Sub-pathway: L-leucine from 3-methyl-2-oxobutanoate
Step 1 of 4: 2-isopropylmalate synthase (EC 2.3.3.13). Genes: leuA (LS64_001005, A0A099B6N8)
  3-methyl-2-oxobutanoate + acetyl-CoA + H2O = (2S)-2-isopropylmalate + CoA + H(+) [RHEA:21524]
Step 2 of 4: 3-isopropylmalate dehydratase (EC 4.2.1.33). Genes: leuD (LS64_006475, A0A347VTM6), leuC (LS64_008840, A0A347W0G9)
  (2R,3S)-3-isopropylmalate = (2S)-2-isopropylmalate [RHEA:32287]
Step 3 of 4: 3-isopropylmalate dehydrogenase (EC 1.1.1.85). Genes: leuB (LS64_001750, A0A347VN38)
  (2R,3S)-3-isopropylmalate + NAD(+) = 4-methyl-2-oxopentanoate + CO2 + NADH [RHEA:32271]
Step 4 of 4: branched-chain-amino-acid transaminase (EC 2.6.1.42). Genes: ilvE (LS64_005530, A0A347VRP9)
  L-valine + 2-oxoglutarate = 3-methyl-2-oxobutanoate + L-glutamate [RHEA:24813]
  L-leucine + 2-oxoglutarate = 4-methyl-2-oxopentanoate + L-glutamate [RHEA:18321]
  L-isoleucine + 2-oxoglutarate = (S)-3-methyl-2-oxopentanoate + L-glutamate [RHEA:24801]

Pathway: L-leucine biosynthesis (amino-acid biosynthesis) in Helicobacter saguini.
